AMP biosynthesis via salvage pathway in Fonsecaea monophora

Class: Purine metabolism. Proteins placed by automatic annotation (unreviewed entries).

Sub-pathway: AMP from adenine
Step 1 of 1: adenine phosphoribosyltransferase (EC 2.4.2.7). Genes: AYO21_06940 (A0A177F6F4)
  AMP + diphosphate = 5-phospho-alpha-D-ribose 1-diphosphate + adenine [RHEA:16609]

Sub-pathway: AMP from adenosine
Step 1 of 1: adenosine kinase (EC 2.7.1.20). Genes: AYO21_07472 (A0A177F4T6)
  adenosine + ATP = AMP + ADP + H(+) [RHEA:20824]
